EMBL GEMs Magnetospirillum caucaseum SO 1: Methionine Metabolism
Organism: Magnetospirillum caucaseum SO 1
14 reactions and 11 genes.
The model file names no subsystems; reactions are grouped by the subsystem or pathway that their identifiers have in BiGG, VMH, KEGG or MetaCyc, so a group may be only a fragment of its pathway.

1. Homoserine O trans acetylase, EC 2.3.1.31
   Acetyl-CoA + L-Homoserine <=> CoA + O Acetyl L homoserine  (cytosol)
   Genes: WP_008613328.1 or (WP_008619984.1 and WP_008619987.1)

2. O acetylhomoserine  thiol  lyase, EC 2.5.1.49
   Hydrogen sulfide + O Acetyl L homoserine => Acetate + H+ + L-Homocysteine  (cytosol)
   Genes: WP_008613328.1

3. Adenosylhomocysteinase, EC 3.3.1.1
   S-Adenosyl-L-homocysteine + H2O <=> Adenosine + L-Homocysteine  (cytosol)
   Genes: WP_008616797.1

4. Methionine synthase, EC 2.1.1.13
   5-Methyltetrahydrofolate + L-Homocysteine => H+ + L-Methionine + 5,6,7,8-Tetrahydrofolate  (cytosol)
   Genes: WP_008621143.1

5. Methionine adenosyltransferase, EC 2.5.1.6
   ATP + H2O + L-Methionine => S-Adenosyl-L-methionine + Phosphate + Diphosphate  (cytosol)
   Genes: WP_008618775.1

6. Cytosine 5 methyltransferase, EC 2.1.1.37
   S-Adenosyl-L-methionine + Cytosine <=> S-Adenosyl-L-homocysteine + H+ + 5-Methylcytosine  (cytosol)

7. Methionine oxidation (spontaneous)
   Hydrogen peroxide + L-Methionine => H2O + L-Methionine Sulfoxide  (cytosol)
   Genes: none (spontaneous)

8. L-methionine-S-oxide reductase, EC 1.8.4.14
   L-Methionine Sulfoxide + Reduced thioredoxin => H2O + L-Methionine + Oxidized thioredoxin  (cytosol)
   Genes: (WP_008621302.1 and WP_040476500.1) or (WP_008621632.1 and WP_040476500.1)

9. Methionine oxidation 2 (spontaneous)
   Hydrogen peroxide + L-Methionine => H2O + L-methionine-R-sulfoxide  (cytosol)
   Genes: none (spontaneous)

10. L-methionine-R-sulfoxide reductase, EC 1.8.4.14
   L-methionine-R-sulfoxide + Reduced thioredoxin => H2O + L-Methionine + Oxidized thioredoxin  (cytosol)
   Genes: WP_008616457.1 or (WP_008616457.1 and WP_008621302.1) or (WP_008616457.1 and WP_008621632.1)

11. Homoserine O-succinyltransferase, EC 2.3.1.46
   L-Homoserine + Succinyl-CoA => CoA + O-Succinyl-L-homoserine  (cytosol)

12. O-succinylhomoserine lyase (L-cysteine), EC 2.5.1.48
   L-Cysteine + O-Succinyl-L-homoserine => L-Cystathionine + H+ + Succinate  (cytosol)
   Genes: WP_008613328.1

13. Cystathionine b-lyase, EC 4.4.1.8
   L-Cystathionine + H2O => L-Homocysteine + Ammonium + Pyruvate  (cytosol)
   Genes: WP_008613328.1 or WP_008616942.1

14. O-succinylhomoserine lyase (H2S), EC 2.5.1.48
   Hydrogen sulfide + O-Succinyl-L-homoserine => H+ + L-Homocysteine + Succinate  (cytosol)
   Genes: WP_008613328.1

Genes: WP_008616797.1, WP_008613328.1, WP_008616942.1, WP_008619984.1, WP_008619987.1, WP_008618775.1, WP_008621143.1, WP_008621302.1, WP_040476500.1, WP_008621632.1, WP_008616457.1